A KEGG organism pathway
Organism: Neisseria wadsworthii (Prokaryotes > Bacteria > Betaproteobacteria > Neisseria)
The steps and any description are KEGG's general ones. This genome's genes are matched to them by orthology.

[Genes]
* mutS (H3L96_03385): DNA mismatch repair protein MutS [K03555]
* mutL (H3L96_09745): DNA mismatch repair endonuclease MutL [K03572]
* H3L96_10910: DNA mismatch repair protein MutH [K03573]
* H3L96_03135: UvrD-helicase domain-containing protein [K03657; EC 5.6.2.4]
* H3L96_07905: exodeoxyribonuclease VII large subunit [K03601; EC 3.1.11.6]
* H3L96_02985: exodeoxyribonuclease VII small subunit [K03602; EC 3.1.11.6]
* recJ (H3L96_04705): single-stranded-DNA-specific exonuclease RecJ [K07462; EC 3.1.-.-]
* ssb (H3L96_08070): single-stranded DNA-binding protein [K03111]
* dnaE (H3L96_02715): DNA polymerase III subunit alpha [K02337; EC 2.7.7.7]
* H3L96_00010: DNA polymerase III subunit beta [K02338; EC 2.7.7.7]
* dnaX (H3L96_07520): DNA polymerase III subunit gamma/tau [K02343; EC 2.7.7.7]
* H3L96_08835: DNA polymerase III subunit delta [K02340; EC 2.7.7.7]
* H3L96_01985: DNA polymerase III subunit delta' [K02341; EC 2.7.7.7]
* H3L96_03590: 3'-5' exonuclease [K02342; EC 2.7.7.7]
* H3L96_06415: 3'-5' exonuclease [K02342; EC 2.7.7.7]
* dnaQ (H3L96_11915): DNA polymerase III subunit epsilon [K02342; EC 2.7.7.7]
* H3L96_11725: DNA polymerase III subunit chi [K02339; EC 2.7.7.7]
* ligA (H3L96_05905): NAD-dependent DNA ligase LigA [K01972; EC 6.5.1.2]
* H3L96_10135: DNA adenine methylase [K06223; EC 2.1.1.72]
* H3L96_10920: Dam family site-specific DNA-(adenine-N6)-methyltransferase [K06223; EC 2.1.1.72]

This pathway is Mismatch repair - Neisseria wadsworthii.
KEGG pathway nwd03430
Class: Genetic Information Processing > Replication and repair
